Acylcarnitine (2E,7E)-nona-2,7-dienedioylcarnitine (SMP0123445, PW124901)

Organism: Homo sapiens
Category: Metabolic

Description
(2E,7E)-nona-2,7-dienedioylcarnitine is an acylcarnitine. The general role of acylcarnitines is to transport acyl-groups, organic acids and fatty acids, from the cytoplasm into the mitochondria so that they can be broken down to produce energy. As part of this process, (2E,7E)-nona-2,7-dienedioic acid is first transported into the cell via the long-chain fatty acid transport protein 1 (FATP1). Once inside the cell it undergoes a reaction to form an acyl-CoA derivative called (2E,7E)-nona-2,7-dienedioyl-CoA. This reaction is facilitated by the long-chain fatty-acid CoA ligase 1 protein, which adds a CoA moiety to appropriate acyl groups. Many acyl-CoA groups will then further react with other zwitterionic compounds such as carnitine (to form acylcarnitines) and amino acids (to form acyl amides). The carnitine needed to form acylcarnitines inside the cell is transported into the cell by the organic cation/carnitine transporter 2. In forming an acylcarnitine derivative, (2E,7E)-nona-2,7-dienedioyl-CoA reacts with L-carnitine to form (2E,7E)-nona-2,7-dienedioylcarnitine. This reaction is catalyzed by carnitine O-palmitoyltransferase. This enzyme resides in the mitochondrial outer membrane. While this reaction takes place, the (2E,7E)-nona-2,7-dienedioylcarnitine is moved into the mitochondrial intermembrane space. Following the reaction, the newly synthesized acylcarnitine is transported into the mitochondrial matrix by a mitochondrial carnitine/acylcarnitine carrier protein found in the mitochondrial inner membrane. Once in the matrix, (2E,7E)-nona-2,7-dienedioylcarnitine can react with the carnitine O-palmitoyltransferase 2 enzyme found in the mitochondrial inner membrane to once again form (2E,7E)-nona-2,7-dienedioyl-CoA and L-carnitine. (2E,7E)-nona-2,7-dienedioyl-CoA then enters into the mitochondrial beta-oxidation pathway to form aceytl-CoA. Acetyl-CoA can go on to enter the TCA cycle, or it can react with L-carnitine to form L-acetylcarnitine in a reaction catalyzed by Carnitine O-acetyltransferase. This reaction can occur in both directions, and L-acetylcarnitine and CoA can react to form acetyl-CoA and L-carnitine in certain circumstances. Finally, acetyl-CoA in the cytosol can be catalyzed by acetyl-CoA carboxylase 1 to form malonyl-CoA, which inhibits the action of carnitine O-palmitoyltransferase 1, thereby preventing (2E,7E)-nona-2,7-dienedioylcarnitine from forming and thereby preventing it from being transported into the mitochondria.

Proteins
Carnitine O-palmitoyltransferase 1, liver isoform (CPT1A, P50416); Long-chain fatty acid transport protein 1 (SLC27A1, Q6PCB7); Mitochondrial carnitine/acylcarnitine carrier protein (SLC25A20, O43772); Long-chain-fatty-acid--CoA ligase 1 (ACSL1, P33121); Acetyl-CoA carboxylase 1 (ACACA, Q13085); Malonyl-CoA decarboxylase, mitochondrial (MLYCD, O95822); Carnitine O-palmitoyltransferase 2, mitochondrial (CPT2, P23786); Carnitine O-acetyltransferase (CRAT, P43155); Transporter

Genes in the diagram
SLC22A5

Compounds and other labels in the diagram
Acetyl-CoA; Adenosine monophosphate; Adenosine triphosphate; Biotin; Carbon dioxide; Coenzyme A; Fatty Acids; L-Acetylcarnitine; L-Carnitine; Magnesium; Malonyl-CoA; Manganese; Pyrophosphate

Reactions among these elements
1. Malonyl-CoA => Acetyl-CoA + Carbon dioxide; enzyme: Malonyl-CoA decarboxylase, mitochondrial (MLYCD)
2. Acetyl-CoA + L-Carnitine <=> L-Acetylcarnitine + Coenzyme A; enzyme: Carnitine O-acetyltransferase (CRAT)
3. L-Acetylcarnitine + L-Carnitine => Acetyl-CoA + Coenzyme A; enzyme: Carnitine O-acetyltransferase (CRAT)
4. Acetyl-CoA => Malonyl-CoA; enzyme: Acetyl-CoA carboxylase 1 (ACACA)

References
PMID 1607358, PMID 8584017, PMID 14702039, PMID 12189492, PMID 7892212